UDP-alpha-D-xylose biosynthesis in Myripristis murdjan

Class: Nucleotide-sugar biosynthesis. Proteins placed by automatic annotation (unreviewed entries).

Sub-pathway: UDP-alpha-D-xylose from UDP-alpha-D-glucuronate
Step 1 of 1: UDP-glucuronate decarboxylase (EC 4.1.1.35). Genes: uxs1 (A0A667Z9G5)
  UDP-alpha-D-glucuronate + H(+) = UDP-alpha-D-xylose + CO2 [RHEA:23916]
